Nucleotide Metabolism in Clostridium cylindrosporum DSM 605
Subsystem of EMBL GEMs Clostridium cylindrosporum DSM 605, a genome-scale metabolic model of Clostridium cylindrosporum DSM 605. It holds 3 reactions and 3 genes.
The model file names no subsystems; reactions are grouped by the subsystem or pathway that their identifiers have in BiGG, VMH, KEGG or MetaCyc, so a group may be only a fragment of its pathway.

reaction | equation | compartment | EC | gene rule | PMID
ADK2: Adenylate kinase (Inorganic triphosphate) | AMP + Inorganic triphosphate <-> ADP + Diphosphate | cytosol | 2.7.4.3 | WP_048571588.1 | -
CMPDAi: CMP deaminase | CMP + H+ + H2O -> Ammonium + UMP | cytosol | 3.5.4.12 | WP_048569531.1 | -
MCSNAH: 5-Methylcytosine aminohydrolase | H+ + H2O + 5-Methylcytosine <-> Ammonium + Thymine | cytosol | 3.5.4.1 | WP_048569986.1 | -